Organism: Erigeron canadensis
Source: MapMan bin assignment (PLAZA 5.0)

Component Pex2 (1):
ECA234G0421

Component Pex10 (1):
ECA234G1597

MapMan bin: Protein translocation > peroxisome > importomer translocation system > receptor polyubiquitination system
Identifier: 23.4.1.4
Parent bin: Protein translocation > peroxisome > importomer translocation system
Child terms with annotated genes: Protein translocation > peroxisome > importomer translocation system > receptor polyubiquitination system > component Pex2 (1); Protein translocation > peroxisome > importomer translocation system > receptor polyubiquitination system > component Pex10 (1)
